Organism: Secundilactobacillus silagincola. Proteins placed by automatic annotation (unreviewed entries).

Sub-pathway: L-tryptophan from chorismate
Step 2 of 5: anthranilate phosphoribosyltransferase (EC 2.4.2.18). Genes: trpD (IWT5_01303, A0A1Z5J231)
  N-(5-phospho-beta-D-ribosyl)anthranilate + diphosphate = 5-phospho-alpha-D-ribose 1-diphosphate + anthranilate [RHEA:11768]
Step 3 of 5: phosphoribosylanthranilate isomerase (EC 5.3.1.24). Genes: trpF (IWT5_01305, A0A1Z5J2V7)
  N-(5-phospho-beta-D-ribosyl)anthranilate = 1-(2-carboxyphenylamino)-1-deoxy-D-ribulose 5-phosphate [RHEA:21540]
Step 4 of 5: indole-3-glycerol-phosphate synthase (EC 4.1.1.48). Genes: trpC (IWT5_01304, A0A1Z5J362)
  1-(2-carboxyphenylamino)-1-deoxy-D-ribulose 5-phosphate + H(+) = (1S,2R)-1-C-(indol-3-yl)glycerol 3-phosphate + CO2 + H2O [RHEA:23476]
Step 5 of 5: tryptophan synthase (EC 4.2.1.20). Genes: trpB (IWT5_01306, A0A1Z5J277), trpA (IWT5_01307, A0A1Z5J279)
  (1S,2R)-1-C-(indol-3-yl)glycerol 3-phosphate + L-serine = D-glyceraldehyde 3-phosphate + L-tryptophan + H2O [RHEA:10532]

Pathway: L-tryptophan biosynthesis (amino-acid biosynthesis) in Secundilactobacillus silagincola.
